Organism: Rhynchosporium agropyri. Proteins placed by automatic annotation (unreviewed entries).

Sub-pathway: acetoacetyl-CoA from succinyl-CoA
Step 1 of 1: 3-oxoacid CoA-transferase (EC 2.8.3.5). Genes: RAG0_06825 (A0A1E1KIX2), RAG0_15911 (A0A1E1LPY1)
  a 3-oxo acid + succinyl-CoA = a 3-oxoacyl-CoA + succinate [RHEA:24564]

Pathway: succinyl-CoA degradation (ketone metabolism) in Rhynchosporium agropyri.
